Coenzyme metabolism > tetrahydrofolate metabolism > p-aminobenzoate biosynthesis > aminodeoxychorismate synthase
Capsicum annuum, MapMan bin assignment (PLAZA 5.0)

Identifier: 7.5.1.1
Parent bin: Coenzyme metabolism > tetrahydrofolate metabolism > p-aminobenzoate biosynthesis

Genes assigned to this bin (1):
- CAN.G4.2
